Organism: Zea mays
Source: MapMan bin assignment (PLAZA 5.0)

Component (1):
- LOC100192883 (RAD1 DNA repair protein homolog)

Scaffolding component (1):
LOC100192592

MapMan bin: DNA damage response > nucleotide excision repair (NER) > XPF-ERCC1 DNA repair endonuclease complex
Identifier: 14.6.4
Parent bin: DNA damage response > nucleotide excision repair (NER)
Child terms with annotated genes: DNA damage response > nucleotide excision repair (NER) > XPF-ERCC1 DNA repair endonuclease complex > endonuclease component XPF (1); DNA damage response > nucleotide excision repair (NER) > XPF-ERCC1 DNA repair endonuclease complex > scaffolding component ERCC1 (1)
